# Two-component system - Streptomyces luteireticuli
KEGG pathway slua02020
Organism: Streptomyces luteireticuli (Prokaryotes > Bacteria > Actinomycetota > Streptomyces)
Projected from a reference pathway through KEGG orthologs, so not all of it need apply to this organism.
Class: Environmental Information Processing > Signal transduction

Two-component signal transduction systems enable bacteria to sense, respond, and adapt to changes in their environment or in their intracellular state. Each two-component system consists of a sensor protein-histidine kinase (HK) and a response regulator (RR). In the prototypical two-component pathway, the sensor HK phosphorylates its own conserved His residue in response to a signal(s) in the environment. Subsequently, the phosphoryl group of HK is transferred onto a specific Asp residue on the RR. The activated RR can then effect changes in cellular physiology, often by regulating gene expression. Two-component pathways thus often enable cells to sense and respond to stimuli by inducing changes in transcription.

Interactions and regulation (reference wiring, genes placed by orthology):
- Key: -> activation, -| inhibition, => induced expression, =| repressed expression, --- binding, -+- dissociation, ..> indirect effect, -/- lost interaction, ... state change.
- AB8735_06010 [narL] => AB8735_01020 [narG]/AB8735_01065 [narG]; narH; narJ; narI
- Orthophosphate is linked to AB8735_21700 [senX3] (relation type not given)
- AB8735_21700 [senX3] -> AB8735_21705 [regX3] (phosphorylation)
- AB8735_21705 [regX3] => pstS; AB8735_21700 [senX3]
- Potassium cation -> AB8735_01840 [kdpD]/AB8735_04320 [kdpD]/AB8735_28025 [kdpD]
- AB8735_01840 [kdpD]/AB8735_04320 [kdpD]/AB8735_28025 [kdpD] -> AB8735_28030 [kdpE] (phosphorylation)
- AB8735_28030 [kdpE] => kdpA; kdpB; kdpC
- AB8735_05620 [desK] group (AB8735_05620 [desK], AB8735_10250 [desK], AB8735_12585 [desK], AB8735_18685 [desK], AB8735_24190 [desK]) -> AB8735_05710 [desR] group (AB8735_05710 [desR], AB8735_10245 [desR], AB8735_12590 [desR], AB8735_18690 [desR], AB8735_24195 [desR]) (phosphorylation)
- AB8735_03955 [mprB]/AB8735_18700 [mprB]/AB8735_21575 [mprB] -> AB8735_03950 [mprA]/AB8735_18705 [mprA]/AB8735_21570 [mprA] (phosphorylation)
- AB8735_03950 [mprA]/AB8735_18705 [mprA]/AB8735_21570 [mprA] => AB8735_20015 [pepD]/AB8735_21565 [pepD]/AB8735_24280 [pepD]
- CO is linked to AB8735_01045 [devS] group (AB8735_01045 [devS], AB8735_01210 [devS], AB8735_03605 [devS], AB8735_19800 [devS]) (relation type not given)
- AB8735_01045 [devS] group -> AB8735_01125 [devR] group (AB8735_01125 [devR], AB8735_01345 [devR], AB8735_03400 [devR], AB8735_19145 [devR]) (phosphorylation)
- Nitric oxide is linked to AB8735_01045 [devS] group (relation type not given)
- mtrB/AB8735_23150 [mtrB]/AB8735_31665 [mtrB] -> mtrA (phosphorylation)
- mtrA => dnaA
- AB8735_26915 [glnD] -> AB8735_26910 [glnB]

Genes:
- AB8735_10925: alkaline phosphatase [K01113; EC 3.1.3.1]
- AB8735_21700: sensor histidine kinase [K07768; EC 2.7.13.3]
- AB8735_21705: response regulator transcription factor [K07776]
- pstS (AB8735_21410): (GenBank) phosphate ABC transporter substrate-binding protein PstS [K02040]
- whiG (AB8735_27010): (GenBank) RNA polymerase sigma factor WhiG [K02405]
- AB8735_01840: DUF4118 domain-containing protein [K07646; EC 2.7.13.3]
- AB8735_04320: ATP-binding protein [K07646; EC 2.7.13.3]
- AB8735_28025: sensor histidine kinase KdpD [K07646; EC 2.7.13.3]
- AB8735_28030: response regulator [K07667]
- kdpA (AB8735_01825): (GenBank) potassium-transporting ATPase subunit KdpA [K01546]
- kdpA (AB8735_04330): (GenBank) potassium-transporting ATPase subunit KdpA [K01546]
- kdpA (AB8735_27970): (GenBank) potassium-transporting ATPase subunit KdpA [K01546]
- kdpB (AB8735_01830): (GenBank) potassium-transporting ATPase subunit KdpB [K01547; EC 7.2.2.6]
- kdpB (AB8735_04335): (GenBank) potassium-transporting ATPase subunit KdpB [K01547; EC 7.2.2.6]
- kdpB (AB8735_14955): (GenBank) potassium-transporting ATPase subunit KdpB [K01547; EC 7.2.2.6]
- kdpB (AB8735_27975): (GenBank) potassium-transporting ATPase subunit KdpB [K01547; EC 7.2.2.6]
- kdpC (AB8735_01835): (GenBank) potassium-transporting ATPase subunit KdpC [K01548]
- kdpC (AB8735_04340): (GenBank) potassium-transporting ATPase subunit KdpC [K01548]
- kdpC (AB8735_27980): (GenBank) potassium-transporting ATPase subunit KdpC [K01548]
- AB8735_10370: heme A synthase [K02259; EC 1.17.99.9]
- AB8735_03955: ATP-binding protein [K07653; EC 2.7.13.3]
- AB8735_18700: HAMP domain-containing sensor histidine kinase [K07653; EC 2.7.13.3]
- AB8735_21575: sensor histidine kinase [K07653; EC 2.7.13.3]
- AB8735_03950: response regulator transcription factor [K07669]
- AB8735_18705: response regulator transcription factor [K07669]
- AB8735_21570: response regulator transcription factor [K07669]
- AB8735_20015: S1C family serine protease [K08372; EC 3.4.21.-]
- AB8735_21565: S1C family serine protease [K08372; EC 3.4.21.-]
- AB8735_24280: trypsin-like peptidase domain-containing protein [K08372; EC 3.4.21.-]
- mtrB (AB8735_15895): (GenBank) MtrAB system histidine kinase MtrB [K07654; EC 2.7.13.3]
- AB8735_23150: ATP-binding protein [K07654; EC 2.7.13.3]
- AB8735_31665: HAMP domain-containing sensor histidine kinase [K07654; EC 2.7.13.3]
- mtrA (AB8735_15900): (GenBank) two-component system response regulator MtrA [K07670]
- dnaA (AB8735_19460): (GenBank) chromosomal replication initiator protein DnaA [K02313]
- AB8735_04525: M15 family metallopeptidase [K08641; EC 3.4.13.22]
- AB8735_11895: endonuclease/exonuclease/phosphatase family protein [K18353]
- AB8735_03335: lantibiotic dehydratase [K20483; EC 3.13.2.4]
- AB8735_38545: lantibiotic dehydratase [K20483; EC 3.13.2.4]
- AB8735_03340: lanthionine synthetase C family protein [K20484; EC 3.13.2.4]
- AB8735_03350: lanthionine synthetase C family protein [K20484; EC 3.13.2.4]
- AB8735_38540: lanthionine synthetase C family protein [K20484; EC 3.13.2.4]
- AB8735_29740: CoA ester lyase [K01644; EC 4.1.3.34]
- AB8735_15700: NAD-dependent malic enzyme [K00027; EC 1.1.1.38]
- AB8735_25120: NADP-dependent malic enzyme [K00027; EC 1.1.1.38]
- AB8735_33360: NAD-dependent malic enzyme [K00027; EC 1.1.1.38]
- AB8735_06010: response regulator [K07684]
- AB8735_01020: nitrate reductase subunit alpha [K00370; EC 1.7.5.1, 1.7.99.-]
- AB8735_01065: nitrate reductase subunit alpha [K00370; EC 1.7.5.1, 1.7.99.-]
- narH (AB8735_01015): (GenBank) nitrate reductase subunit beta [K00371; EC 1.7.5.1, 1.7.99.-]
- narH (AB8735_01060): (GenBank) nitrate reductase subunit beta [K00371; EC 1.7.5.1, 1.7.99.-]
- narI (AB8735_01005): (GenBank) respiratory nitrate reductase subunit gamma [K00374; EC 1.7.5.1, 1.7.99.-]
- narI (AB8735_01050): (GenBank) respiratory nitrate reductase subunit gamma [K00374; EC 1.7.5.1, 1.7.99.-]
- narJ (AB8735_01010): (GenBank) nitrate reductase molybdenum cofactor assembly chaperone [K00373]
- narJ (AB8735_01055): (GenBank) nitrate reductase molybdenum cofactor assembly chaperone [K00373]
- AB8735_05620: sensor histidine kinase [K07778; EC 2.7.13.3]
- AB8735_10250: sensor histidine kinase [K07778; EC 2.7.13.3]
- AB8735_12585: sensor histidine kinase [K07778; EC 2.7.13.3]
- AB8735_18685: sensor histidine kinase [K07778; EC 2.7.13.3]
- AB8735_24190: sensor histidine kinase [K07778; EC 2.7.13.3]
- AB8735_05710: response regulator [K07693]
- AB8735_10245: response regulator [K07693]
- AB8735_12590: response regulator [K07693]
- AB8735_18690: response regulator transcription factor [K07693]
- AB8735_24195: response regulator [K07693]
- AB8735_01045: sensor histidine kinase [K07682; EC 2.7.13.3]
- AB8735_01210: GAF domain-containing protein [K07682; EC 2.7.13.3]
- AB8735_03605: GAF domain-containing protein [K07682; EC 2.7.13.3]
- AB8735_19800: GAF domain-containing sensor histidine kinase [K07682; EC 2.7.13.3]
- AB8735_01125: response regulator [K07695]
- AB8735_01345: response regulator [K07695]
- AB8735_03400: response regulator [K07695]
- AB8735_19145: response regulator [K07695]
- AB8735_23650: hypothetical protein [K02651]
- cpaB (AB8735_23620): (GenBank) Flp pilus assembly protein CpaB [K02279]
- AB8735_23625: P-loop NTPase [K02282]
- AB8735_02485: CpaF family protein [K02283; EC 7.4.2.8]
- AB8735_20655: TadA family conjugal transfer-associated ATPase [K02283; EC 7.4.2.8]
- AB8735_23635: CpaF family protein [K02283; EC 7.4.2.8]
- AB8735_02490: type II secretion system F family protein [K12510]
- AB8735_20660: type II secretion system F family protein [K12510]
- AB8735_23640: type II secretion system F family protein [K12510]
- AB8735_02495: hypothetical protein [K12511]
- AB8735_20665: type II secretion system F family protein [K12511]
- AB8735_23645: DUF5936 domain-containing protein [K12511]
- AB8735_26915: [protein-PII] uridylyltransferase [K00990; EC 2.7.7.59]
- AB8735_26910: P-II family nitrogen regulator [K04751]
- AB8735_08890: glutamine synthetase family protein [K01915; EC 6.3.1.2]
- glnA (AB8735_11505): (GenBank) type I glutamate--ammonia ligase [K01915; EC 6.3.1.2]
- glnA (AB8735_11820): (GenBank) type I glutamate--ammonia ligase [K01915; EC 6.3.1.2]
- AB8735_32785: glutamine synthetase [K01915; EC 6.3.1.2]
- AB8735_34535: glutamine synthetase family protein [K01915; EC 6.3.1.2]
- AB8735_16245: acetyl-CoA C-acetyltransferase [K00626; EC 2.3.1.9]
- AB8735_25720: acetyl-CoA C-acetyltransferase [K00626; EC 2.3.1.9]
- AB8735_30245: acetyl-CoA C-acetyltransferase [K00626; EC 2.3.1.9]
- AB8735_26000: cation:dicarboxylate symporter family transporter [K11103]
- AB8735_20580: Crp/Fnr family transcriptional regulator [K10914]
- glsA (AB8735_03775): (GenBank) glutaminase A [K01425; EC 3.5.1.2]
- AB8735_24920: glutaminase [K01425; EC 3.5.1.2]
- AB8735_00530: cytochrome ubiquinol oxidase subunit I [K00425; EC 7.1.1.7]
- AB8735_19785: cytochrome ubiquinol oxidase subunit I [K00425; EC 7.1.1.7]
- AB8735_28285: cytochrome ubiquinol oxidase subunit I [K00425; EC 7.1.1.7]
- AB8735_00535: cytochrome d ubiquinol oxidase subunit II [K00426; EC 7.1.1.7]
- cydB (AB8735_19790): (GenBank) cytochrome d ubiquinol oxidase subunit II [K00426; EC 7.1.1.7]
- AB8735_28290: cytochrome d ubiquinol oxidase subunit II [K00426; EC 7.1.1.7]
- AB8735_25555: protein-tyrosine-phosphatase [K25307; EC 3.1.3.48]
- wecB (AB8735_10715): (GenBank) non-hydrolyzing UDP-N-acetylglucosamine 2-epimerase [K01791; EC 5.1.3.14]
- wecB (AB8735_14255): (GenBank) non-hydrolyzing UDP-N-acetylglucosamine 2-epimerase [K01791; EC 5.1.3.14]
- AB8735_06475: glycoside hydrolase family 6 protein [K01179; EC 3.2.1.4]
- AB8735_15190: glycoside hydrolase family 6 protein [K01179; EC 3.2.1.4]
